Organism: Rubripirellula reticaptiva. Proteins placed by automatic annotation (unreviewed entries).

Sub-pathway: CMP-3-deoxy-D-manno-octulosonate from 3-deoxy-D-manno-octulosonate and CTP
Step 1 of 1: 3-deoxy-manno-octulosonate cytidylyltransferase (EC 2.7.7.38). Genes: kpsU (Poly59_03110, A0A5C6FAG5)
  3-deoxy-alpha-D-manno-oct-2-ulosonate + CTP = CMP-3-deoxy-beta-D-manno-octulosonate + diphosphate [RHEA:23448]

Pathway: CMP-3-deoxy-D-manno-octulosonate biosynthesis (nucleotide-sugar biosynthesis) in Rubripirellula reticaptiva.
